Organism: Paenibacillus oryzae. Proteins placed by automatic annotation (unreviewed entries).

Member: mannonate dehydratase (EC 4.2.1.8). Genes: uxuA (A7K91_24945, A0A1A5YC85), A7K91_07990 (A0A1A5YDP4)
  D-mannonate = 2-dehydro-3-deoxy-D-gluconate + H2O [RHEA:20097]
Member: glucuronate isomerase (EC 5.3.1.12). Genes: uxaC (A7K91_07540, A0A1A5YNV6)
  aldehydo-D-galacturonate = keto-D-tagaturonate [RHEA:27702]
  D-glucuronate = D-fructuronate [RHEA:13049]

Pathway: pentose and glucuronate interconversion (carbohydrate metabolism) in Paenibacillus oryzae.
